Eef1b2
Organism: Rattus norvegicus (translated from human by orthology)
Identifier: A6IPG1
Protein name: Elongation factor 1-beta

Regulation collected from pathway and interaction resources:
Csnk2a1 (Casein kinase II subunit alpha) acts on Eef1b2 [HPRD, HPRD-phos, PhosphoPoint, PhosphoSite, SIGNOR, iPTMnet, phosphoELM; PMID 14729942, 15302935, 15345747, 17287340, 17693683, 18212344, 18452278, 18491316, 18669648, 19413330, 19415658, 19651622, 19664994, 19664995, 20058876, 20068231, 20166139, 20230923, 8547318, 17081983]
Csnk2a2 acts on Eef1b2 [HINT, HPRD, HPRD-phos, PhosphoPoint, PhosphoSite, SIGNOR, iPTMnet, phosphoELM; PMID 14729942, 15302935, 15345747, 8547318, 17287340, 17693683, 18212344, 18452278, 18491316, 18669648, 19413330, 19415658, 19651622, 19664994, 19664995, 20058876, 20068231, 20166139, 20230923]
Ulk2 acts on Eef1b2 [HPRD, PhosphoPoint, SPIKE; PMID 16169070]
Signalling regulators without a cited paper, each activates Eef1b2: A0A8I5ZWY7 [Wang]
Binding partners, no direction known: Eef1a2 [HINT, IntAct, SPIKE; PMID 17353931, 33961781, 17145710]; Hars1 [HPRD, SPIKE; PMID 11829477, 16189514]; Timp1 [HPRD, SPIKE; PMID 16169070]; Tpt1 [HINT, InnateDB; PMID 14623968, 25635048]; Tpt1l3 [HINT, InnateDB; PMID 14623968, 25635048]